Target: Cd93
Organism: Mus musculus (translated from human by orthology)
Identifier: O89103
Protein name: Complement component C1q receptor

Regulation collected from pathway and interaction resources:
F12 (Coagulation factor XII) acts on Cd93 [CellTalkDB, Cellinker, Fantom5, HINT, HPRD, Ramilowski2015, SPIKE, iTALK; PMID 11204562, 8710908, 87, 16189514]
Kng1 (Kininogen-1) acts on Cd93 [CellTalkDB, Cellinker, Fantom5, HPRD, Ramilowski2015, STRING, iTALK; PMID 12213329, 8710908, 87]
Kng2 acts on Cd93 [CellTalkDB, Cellinker, Fantom5, HPRD, Ramilowski2015, STRING, iTALK; PMID 12213329, 8710908, 87]
Col1a1 (Collagen alpha-1(I) chain) acts on Cd93 [CellTalkDB, Cellinker, EMBRACE, Fantom5, HPRD, Ramilowski2015, SPIKE, connectomeDB2020, iTALK; PMID 1377218, 16189514]
Col4a6 acts on Cd93 [CellTalkDB, Cellinker, Fantom5, HPRD, Ramilowski2015, SPIKE, connectomeDB2020, iTALK; PMID 1377218, 16189514]
C1qa (Complement C1q subcomponent subunit A) acts on Cd93 [CellTalkDB, Cellinker, EMBRACE, Fantom5, HPRD, ICELLNET, Ramilowski2015, connectomeDB2020, iTALK; PMID 9476117]
Col1a2 (Collagen alpha-2(I) chain) acts on Cd93 [CellTalkDB, Cellinker, EMBRACE, Fantom5, HPRD, Ramilowski2015, connectomeDB2020, iTALK; PMID 1377218]
Col2a1 (Collagen alpha-1(II) chain) acts on Cd93 [Cellinker; PMID 1377218]
Col3a1 (Collagen alpha-1(III) chain) acts on Cd93 [Cellinker; PMID 1377218]
Col4a1 (Collagen alpha-1(IV) chain) acts on Cd93 [CellTalkDB, Cellinker, EMBRACE, Fantom5, HPRD, Ramilowski2015, connectomeDB2020, iTALK; PMID 1377218]
Col4a2 (Collagen alpha-2(IV) chain) acts on Cd93 [CellTalkDB, Cellinker, EMBRACE, Fantom5, HPRD, Ramilowski2015, connectomeDB2020, iTALK; PMID 1377218]
Col4a3 (Collagen alpha-3(IV) chain) acts on Cd93 [CellTalkDB, Cellinker, EMBRACE, Fantom5, HPRD, Ramilowski2015, connectomeDB2020, iTALK; PMID 1377218]
Col4a4 (Collagen alpha-4(IV) chain) acts on Cd93 [CellTalkDB, Cellinker, EMBRACE, Fantom5, HPRD, Ramilowski2015, iTALK; PMID 9136074]
Col4a5 (Collagen alpha-5(IV) chain) acts on Cd93 [CellTalkDB, Cellinker, Fantom5, HPRD, Ramilowski2015, connectomeDB2020, iTALK; PMID 1377218]
Col5a1 (Collagen alpha-1(V) chain) acts on Cd93 [Cellinker; PMID 1377218]
Col5a2 (Collagen alpha-2(V) chain) acts on Cd93 [Cellinker; PMID 1377218]
Col5a3 acts on Cd93 [Cellinker; PMID 1377218]
Fn1 (Fibronectin) acts on Cd93 [Cellinker; PMID 1377218]
Mbl2 (Mannose-binding protein C) acts on Cd93 [CellTalkDB, Cellinker, Fantom5, HPRD, Ramilowski2015, connectomeDB2020, iTALK; PMID 9476117]
Mmrn2 (Multimerin-2) acts on Cd93 [ICELLNET, connectomeDB2020; PMID 28671670]
Scyl1 (N-terminal kinase-like protein) acts on Cd93 [HPRD, Lit-BM-17, PhosphoPoint; PMID 15459234]
Sftpa1 acts on Cd93 [CellTalkDB, Cellinker, Fantom5, HPRD, Ramilowski2015, connectomeDB2020, iTALK; PMID 9476117]
Signalling regulators without a cited paper, each acts on Cd93: Src [PhosphoSite]
Ar (Androgen receptor) regulates transcription of Cd93 [HTRIdb; PMID 20610535]
Phosphorylation at Tyr636 by Src [PhosphoSite]
Binding partners, no direction known: Crk [DOMINO, SPIKE; PMID 17474147]